Organism: Cyanidioschyzon merolae
Source: MapMan bin assignment (Mercator4 X4, Ensembl Plants 39)

Genes assigned to this bin (1):
- petJ (cytochrome c553)

MapMan bin: Photosynthesis > photophosphorylation > Cytb6/f to PS-I electron carriers > cytochrome c6
Identifier: 1.1.3.2
Parent bin: Photosynthesis > photophosphorylation > Cytb6/f to PS-I electron carriers
